A KEGG organism pathway
Organism: Trueperella bialowiezensis (Prokaryotes > Bacteria > Actinomycetota > Trueperella)
Derived from the reference map by orthology, which does not show that the pathway is active here.

Genes:
  pdg (NCTC13354_00867): UV-endonuclease [K10773; EC 3.2.2.-, 4.2.99.18]
  ung (NCTC13354_00807): Uracil-DNA glycosylase [K03648; EC 3.2.2.27]
  mutY (NCTC13354_01398): A/G-specific adenine glycosylase [K03575; EC 3.2.2.31]
  mutM (NCTC13354_01769): Formamidopyrimidine-DNA glycosylase [K10563; EC 3.2.2.23, 4.2.99.18]
  nei (NCTC13354_01277): DNA glycosylase/AP lyase Nei [K05522; EC 3.2.2.-, 4.2.99.18]
  tag (NCTC13354_00429): DNA-3-methyladenine glycosylase 1 [K01246; EC 3.2.2.20]
  xthA (NCTC13354_01283): Exodeoxyribonuclease III [K01142; EC 3.1.11.2]
  exoA (NCTC13354_01651): Exodeoxyribonuclease [K01142; EC 3.1.11.2]
  ligA (NCTC13354_01550): DNA ligase [K01972; EC 6.5.1.2]

This pathway is Base excision repair - Trueperella bialowiezensis.
KEGG pathway tbw03410
Class: Genetic Information Processing > Replication and repair

Base excision repair (BER) is the predominant DNA damage repair pathway for the processing of small base lesions, derived from oxidation and alkylation damages. BER is normally defined as DNA repair initiated by lesion-specific DNA glycosylases and completed by either of the two sub-pathways: short-patch BER where only one nucleotide is replaced and long-patch BER where 2-13 nucleotides are replaced. Each sub-pathway of BER relies on the formation of protein complexes that assemble at the site of the DNA lesion and facilitate repair in a coordinated fashion. This process of complex formation appears to provide an increase in specificity and efficiency to the BER pathway, thereby facilitating the maintenance of genome integrity by preventing the accumulation of highly toxic repair intermediates.
